A KEGG organism pathway
Organism: Saccharolobus solfataricus P2 (Prokaryotes > Archaea > Thermoproteota > Saccharolobus)
Projected from a reference pathway through KEGG orthologs, so not all of it need apply to this organism.

Reactions:
D-Ribose 5-phosphate + D-Glyceraldehyde 3-phosphate + L-Glutamine => Pyridoxal phosphate. D-Ribose 5-phosphate + D-Glyceraldehyde 3-phosphate + L-Glutamine <=> Pyridoxal phosphate + L-Glutamate + 3 H2O + Orthophosphate (R10089, EC 4.3.3.6). Catalysed by pyridoxal 5'-phosphate synthase pdxS subunit: SSO0570; pyridoxal 5'-phosphate synthase pdxT subunit: SSO0571.
O-Phospho-4-hydroxy-L-threonine => 4-Hydroxy-L-threonine. O-Phospho-4-hydroxy-L-threonine + H2O <=> 4-Hydroxy-L-threonine + Orthophosphate (R05086, EC 4.2.3.1). Catalysed by threonine synthase: thrC-1 (SSO0493), thrC-2 (SSO0878).

The pathway described above: Vitamin B6 metabolism - Saccharolobus solfataricus P2
KEGG pathway sso00750
Class: Metabolism > Metabolism of cofactors and vitamins

Modules complete in this genome:
Pyridoxal phosphate biosynthesis, R5P + glyceraldehyde-3P + glutamine => pyridoxal-P (M00916)
